Mycolic acid biosynthesis in Mycobacterium paraseoulense

Class: Lipid metabolism. Proteins placed by automatic annotation (unreviewed entries).

Member: enoyl-[acyl-carrier-protein] reductase (NADH) (EC 1.3.1.9). Genes: BST39_20750 (A0A1X0I6L4)
  a 2,3-saturated acyl-CoA + NAD(+) = a (2E)-enoyl-CoA + NADH + H(+) [RHEA:18177]
  a 2,3-saturated acyl-[ACP] + NAD(+) = a (2E)-enoyl-[ACP] + NADH + H(+) [RHEA:10240]
Other members. Genes: BST39_22985 (A0A1X0I5X1), BST39_15305 (A0A1X0I906), BST39_15300 (A0A1X0I9F6)
